Pathway: beta-Lactam resistance - Dolichospermum sp. UHCC 0315A
KEGG pathway dou01501
Organism: Dolichospermum sp. UHCC 0315A (Prokaryotes > Bacteria > Cyanobacteriota > Dolichospermum)
Genes are placed on KEGG's reference pathway by orthology. The organism may not use every step.
Class: Human Diseases > Drug resistance: antimicrobial

[Interactions and regulation (reference wiring, genes placed by orthology)]
pse1 inhibits beta-Lactam antibiotics.
beta-Lactam antibiotics inhibits pbpG_1/mrcA, mrdA, spoVD and the complex of mdtC/mexB + macA_1 + BMF77_00392 [tolC].
beta-Lactam antibiotics indirectly activates BMF77_00581 [ampG].
BMF77_00581 [ampG] indirectly activates nagZ.

[Genes]
BMF77_00581: hypothetical protein [K08218]
nagZ (BMF77_02862): Beta-hexosaminidase [K01207; EC 3.2.1.52]
pse1 (BMF77_03174): Beta-lactamase PSE-1 [K17836; EC 3.5.2.6]
macA_1 (BMF77_00255): Macrolide export protein MacA [K03585]
mdtC (BMF77_00254): Multidrug resistance protein MdtC [K18138]
mexB (BMF77_04349): Multidrug resistance protein MexB [K18138]
BMF77_00392: hypothetical protein [K12340]
pbpG_1 (BMF77_00323): Penicillin-binding protein 2D [K05366; EC 2.4.99.28, 3.4.16.4]
mrcA (BMF77_00715): Penicillin-binding protein 1A [K05366; EC 2.4.99.28, 3.4.16.4]
mrdA (BMF77_01174): Penicillin-binding protein 2 [K05515; EC 3.4.16.4]
spoVD (BMF77_03086): Stage V sporulation protein D [K03587; EC 3.4.16.4]
